L-arginine degradation via ADI pathway in Kribbella pratensis

Class: Amino-acid degradation. Proteins placed by automatic annotation (unreviewed entries).

Sub-pathway: carbamoyl phosphate from L-arginine
Step 1 of 2: arginine deiminase (EC 3.5.3.6). Genes: arcA (EV653_5268, A0A4R8C5L8)
  L-arginine + H2O = L-citrulline + NH4(+) [RHEA:19597]
